Target: A6KFT6
Organism: Rattus norvegicus (translated from human by orthology)
Evidence: text mining, prediction, high-throughput screens or automatic expansion of pathway diagrams; not curated as such by hand
Identifier: A6KFT6

Text-mined or predicted regulation:
1. Transcription factors without a cited paper, each regulates transcription of A6KFT6: Myc [ENCODE-proximal]; Tfap2c, Zfp263 [PAZAR, DoRothEA confidence D]